GLG1
Organism: Callithrix jacchus

Receptors in cell-cell communication lists:
SELE: listed by ConnectomeDB2025; inferred from the human pair; PMID 11404363